Phytohormone action > strigolactone > perception and signal transduction > signal transducer (DLK2)
Solanum lycopersicum, MapMan bin assignment (PLAZA 5.0)

Identifier: 11.9.2.5
Parent bin: Phytohormone action > strigolactone > perception and signal transduction

Genes assigned to this bin (2):
- Solyc05g018403.1
- Solyc05g018413.1
